A KEGG organism pathway
Organism: Lysinibacillus varians (Prokaryotes > Bacteria > Bacilli > Lysinibacillus)
Projected from a reference pathway through KEGG orthologs, so not all of it need apply to this organism.

Reaction sequence 1 (genes listed for only part of it):
1) CO2 + D-Ribulose 1,5-bisphosphate => 3-Phospho-D-glycerate. Reaction R00024. No gene is listed for this step.
2) 3-Phospho-D-glycerate => 3-Phospho-D-glyceroyl phosphate. ATP + 3-Phospho-D-glycerate <=> ADP + 3-Phospho-D-glyceroyl phosphate (R01512, EC 2.7.2.3). Catalysed by phosphoglycerate kinase: pgk (T479_19250).
3) 3-Phospho-D-glyceroyl phosphate => D-Glyceraldehyde 3-phosphate. D-Glyceraldehyde 3-phosphate + Orthophosphate + NAD+ <=> 3-Phospho-D-glyceroyl phosphate + NADH + H+ (R01061, EC 1.2.1.12, 1.2.1.59). Catalysed by glyceraldehyde 3-phosphate dehydrogenase (phosphorylating): gapA (T479_19255); glyceraldehyde-3-phosphate dehydrogenase (NAD(P)+) (phosphorylating): gapA (T479_17450). Alternatively: D-Glyceraldehyde 3-phosphate + Orthophosphate + NADP+ <=> 3-Phospho-D-glyceroyl phosphate + NADPH + H+ (R01063, EC 1.2.1.59). Catalysed by glyceraldehyde-3-phosphate dehydrogenase (NAD(P)+) (phosphorylating): gapA.
4) D-Glyceraldehyde 3-phosphate <=> Glycerone phosphate (R01015, EC 5.3.1.1). Catalysed by triosephosphate isomerase (TIM): tpiA (T479_19245).
5) D-Glyceraldehyde 3-phosphate + Glycerone phosphate => D-Fructose 1,6-bisphosphate. D-Fructose 1,6-bisphosphate <=> Glycerone phosphate + D-Glyceraldehyde 3-phosphate (R01068, EC 4.1.2.13). Catalysed by fructose-bisphosphate aldolase, class II: T479_02700.
6) D-Fructose 1,6-bisphosphate => D-Fructose 6-phosphate. D-Fructose 1,6-bisphosphate + H2O <=> D-Fructose 6-phosphate + Orthophosphate (R00762, EC 3.1.3.11). Catalysed by fructose-1,6-bisphosphatase II: glpX (T479_02715).
7) D-Fructose 6-phosphate + D-Glyceraldehyde 3-phosphate <=> D-Erythrose 4-phosphate + D-Xylulose 5-phosphate (R01067, EC 2.2.1.1). Catalysed by transketolase: T479_05975.
8) D-Erythrose 4-phosphate + Glycerone phosphate => Sedoheptulose 1,7-bisphosphate. Sedoheptulose 1,7-bisphosphate <=> Glycerone phosphate + D-Erythrose 4-phosphate (R01829, EC 4.1.2.13). Catalysed by fructose-bisphosphate aldolase, class II: T479_02700.
9) From the product of step 7: D-Erythrose 4-phosphate + D-Fructose 6-phosphate => Sedoheptulose 7-phosphate + D-Glyceraldehyde 3-phosphate. Sedoheptulose 7-phosphate + D-Glyceraldehyde 3-phosphate <=> D-Erythrose 4-phosphate + D-Fructose 6-phosphate (R08575, EC 2.2.1.2). Catalysed by transaldolase: T479_02705.
10) From the product of step 8: Sedoheptulose 1,7-bisphosphate => Sedoheptulose 7-phosphate. Reaction R01845. No gene is listed for this step.
11) Sedoheptulose 7-phosphate + D-Glyceraldehyde 3-phosphate <=> D-Ribose 5-phosphate + D-Xylulose 5-phosphate (R01641, EC 2.2.1.1). Catalysed by transketolase: T479_05975.
12) D-Ribose 5-phosphate <=> D-Ribulose 5-phosphate (R01056, EC 5.3.1.6). Catalysed by ribose 5-phosphate isomerase B: T479_02770.
13) From the product of step 11: D-Xylulose 5-phosphate => D-Ribulose 5-phosphate. D-Ribulose 5-phosphate <=> D-Xylulose 5-phosphate (R01529, EC 5.1.3.1). Catalysed by ribulose-phosphate 3-epimerase: T479_04805.
14) D-Ribulose 5-phosphate => D-Ribulose 1,5-bisphosphate. Reaction R01523. No gene is listed for this step.

Further reactions:
  Oxaloacetate => (S)-Malate. (S)-Malate + NAD+ <=> Oxaloacetate + NADH + H+ (R00342, EC 1.1.1.37). Catalysed by malate dehydrogenase: T479_08305, T479_17510.
  Oxaloacetate => Phosphoenolpyruvate. ATP + Oxaloacetate <=> ADP + Phosphoenolpyruvate + CO2 (R00341, EC 4.1.1.49). Catalysed by phosphoenolpyruvate carboxykinase (ATP): T479_17995.

This pathway is Carbon fixation in photosynthetic organisms - Lysinibacillus varians.
KEGG pathway lgy00710
Class: Metabolism > Energy metabolism
